Propanoate degradation in Nocardioides albus

Class: Organic acid metabolism. Proteins placed by automatic annotation (unreviewed entries).

Member: aconitate hydratase (EC 4.2.1.3). Genes: FHS12_000945 (A0A7W5A1N0), FHS12_004330 (A0A7W5FAP1)
  citrate = D-threo-isocitrate [RHEA:10336]
Member: 3-isopropylmalate dehydratase (EC 4.2.1.33). Genes: leuC (FHS12_003080, A0A7W5F9E4)
  (2R,3S)-3-isopropylmalate = (2S)-2-isopropylmalate [RHEA:32287]
